Pathway: Glycerophospholipid metabolism - Haloplanus aerogenes
KEGG pathway haer00564
Organism: Haloplanus aerogenes (Prokaryotes > Archaea > Methanobacteriota > Haloplanus)
The steps and any description are KEGG's general ones. This genome's genes are matched to them by orthology.
Class: Metabolism > Lipid metabolism

## Reactions
- Phosphatidylserine => Phosphatidylethanolamine. Phosphatidylserine <=> Phosphatidylethanolamine + CO2 (R02055, EC 4.1.1.65). Catalysed by phosphatidylserine decarboxylase: DU502_17190.
- sn-Glycero-3-phosphocholine => sn-Glycerol 3-phosphate + Choline. sn-Glycero-3-phosphocholine + H2O <=> Choline + sn-Glycerol 3-phosphate (R01030, EC 3.1.4.46). Catalysed by glycerophosphoryl diester phosphodiesterase: DU502_02120.
- Glycerone phosphate => sn-Glycerol 1-phosphate. sn-Glycerol 1-phosphate + NAD+ <=> Glycerone phosphate + NADH + H+ (R05679, EC 1.1.1.261). Catalysed by glycerol-1-phosphate dehydrogenase [NAD(P)+]: DU502_06420.
- sn-Glycerol 1-phosphate => 3-(O-Geranylgeranyl)-sn-glycerol 1-phosphate. Geranylgeranyl diphosphate + sn-Glycerol 1-phosphate <=> Diphosphate + 3-(O-Geranylgeranyl)-sn-glycerol 1-phosphate (R04158, EC 2.5.1.41). Catalysed by phosphoglycerol geranylgeranyltransferase: DU502_04730, DU502_10580.
- 2,3-Bis-(O-geranylgeranyl)-sn-glycerol 1-phosphate => CDP-2,3-bis-(O-geranylgeranyl)-sn-glycerol. CTP + 2,3-Bis-(O-geranylgeranyl)-sn-glycerol 1-phosphate <=> Diphosphate + CDP-2,3-bis-(O-geranylgeranyl)-sn-glycerol (R08966, EC 2.7.7.67). Catalysed by CDP-2,3-bis-(O-geranylgeranyl)-sn-glycerol synthase: DU502_02315.
- CDP-2,3-bis-(O-geranylgeranyl)-sn-glycerol => 2,3-Bis-(O-geranylgeranyl)-sn-glycero-1-phospho-L-serine. CDP-2,3-bis-(O-geranylgeranyl)-sn-glycerol + L-Serine <=> CMP + 2,3-Bis-(O-geranylgeranyl)-sn-glycero-1-phospho-L-serine (R10255, EC 2.7.8.38). Catalysed by archaetidylserine synthase: DU502_12740.
- 2,3-Bis-(O-geranylgeranyl)-sn-glycerol 1-phosphate => 2,3-Bis-(O-phytanyl)-sn-glycerol 1-phosphate. 2,3-Bis-(O-phytanyl)-sn-glycerol 1-phosphate + 8 NAD+ <=> 2,3-Bis-(O-geranylgeranyl)-sn-glycerol 1-phosphate + 8 NADH + 8 H+ (R10325, EC 1.3.1.101). Catalysed by digeranylgeranylglycerophospholipid reductase: DU502_06905, DU502_07185, DU502_16565.
- 2,3-Bis-(O-geranylgeranyl)-sn-glycerol 1-phosphate => 2,3-Bis-(O-phytanyl)-sn-glycerol 1-phosphate. 2,3-Bis-(O-phytanyl)-sn-glycerol 1-phosphate + 8 NADP+ <=> 2,3-Bis-(O-geranylgeranyl)-sn-glycerol 1-phosphate + 8 NADPH + 8 H+ (R10326, EC 1.3.1.101). Catalysed by digeranylgeranylglycerophospholipid reductase: DU502_06905, DU502_07185, DU502_16565.
- 2,3-Bis-(O-geranylgeranyl)-sn-glycerol 1-phosphate => 2,3-Bis-(O-phytanyl)-sn-glycerol 1-phosphate. 2,3-Bis-(O-phytanyl)-sn-glycerol 1-phosphate + Acceptor <=> 2,3-Bis-(O-geranylgeranyl)-sn-glycerol 1-phosphate + Reduced acceptor (R10331, EC 1.3.7.11). Catalysed by digeranylgeranylglycerophospholipid reductase: DU502_06905, DU502_07185, DU502_16565.
- Glycerone phosphate => sn-Glycerol 1-phosphate. sn-Glycerol 1-phosphate + NADP+ <=> Glycerone phosphate + NADPH + H+ (R05680, EC 1.1.1.261). Catalysed by glycerol-1-phosphate dehydrogenase [NAD(P)+]: DU502_06420.
- sn-Glycerol 3-phosphate <=> Glycerone phosphate. sn-Glycerol 3-phosphate + FAD <=> Glycerone phosphate + FADH2 (R00848, EC 1.1.5.3). Catalysed by glycerol-3-phosphate dehydrogenase: DU502_13430.
- sn-Glycero-3-phosphoethanolamine => Ethanolamine + sn-Glycerol 3-phosphate. sn-Glycero-3-phosphoethanolamine + H2O <=> Ethanolamine + sn-Glycerol 3-phosphate (R01470, EC 3.1.4.46). Catalysed by glycerophosphoryl diester phosphodiesterase: DU502_02120.
- CDP-diacylglycerol => Phosphatidylglycerophosphate. CDP-diacylglycerol + sn-Glycerol 3-phosphate <=> CMP + Phosphatidylglycerophosphate (R01801, EC 2.7.8.5). Catalysed by CDP-diacylglycerol---glycerol-3-phosphate 3-phosphatidyltransferase: DU502_00875.
